Organism: Duganella flavida. Proteins placed by automatic annotation (unreviewed entries).

Member: UDP-glucose 4-epimerase (EC 5.1.3.2). Genes: galE (GTP46_25080, A0A6L8KGQ0)
  UDP-alpha-D-glucose = UDP-alpha-D-galactose [RHEA:22168]

Pathway: galactose metabolism (carbohydrate metabolism) in Duganella flavida.
